L-valine biosynthesis in Salinarimonas soli

Class: Amino-acid biosynthesis. Proteins placed by automatic annotation (unreviewed entries).

Sub-pathway: L-valine from pyruvate
Step 1 of 4: acetolactate synthase (EC 2.2.1.6). Genes: ilvN (F0L46_02670, A0A5B2VSK0), F0L46_02685 (A0A5B2VTV6)
  2 pyruvate + H(+) = (2S)-2-acetolactate + CO2 [RHEA:25249]
Step 2 of 4: ketol-acid reductoisomerase (NADP(+)) (EC 1.1.1.86); ketol-acid reductoisomerase [NAD(P)(+)] (EC 1.1.1.383). Genes: ilvC (F0L46_24200, A0A5B2V7D8)
  (2R)-2,3-dihydroxy-3-methylbutanoate + NADP(+) = (2S)-2-acetolactate + NADPH + H(+) [RHEA:22068]
  (2R,3R)-2,3-dihydroxy-3-methylpentanoate + NADP(+) = (S)-2-ethyl-2-hydroxy-3-oxobutanoate + NADPH + H(+) [RHEA:13493]
Step 3 of 4: dihydroxy-acid dehydratase (EC 4.2.1.9). Genes: ilvD (F0L46_06580, A0A5B2VGX0)
  (2R)-2,3-dihydroxy-3-methylbutanoate = 3-methyl-2-oxobutanoate + H2O [RHEA:24809]
  (2R,3R)-2,3-dihydroxy-3-methylpentanoate = (S)-3-methyl-2-oxopentanoate + H2O [RHEA:27694]
Step 3 of 4: dihydroxy-acid dehydratase (EC 4.2.1.9). Genes: ilvD (F0L46_18530, A0A5B2VA86)
  (2R,3R)-2,3-dihydroxy-3-methylpentanoate = (S)-3-methyl-2-oxopentanoate + H2O [RHEA:27694]
  (2R)-2,3-dihydroxy-3-methylbutanoate = 3-methyl-2-oxobutanoate + H2O [RHEA:24809]
Step 4 of 4: branched-chain-amino-acid transaminase (EC 2.6.1.42). Genes: ilvE (F0L46_15705, A0A5B2VDI5)
  L-leucine + 2-oxoglutarate = 4-methyl-2-oxopentanoate + L-glutamate [RHEA:18321]
  L-valine + 2-oxoglutarate = 3-methyl-2-oxobutanoate + L-glutamate [RHEA:24813]
  L-isoleucine + 2-oxoglutarate = (S)-3-methyl-2-oxopentanoate + L-glutamate [RHEA:24801]
